Organism: Candidatus Velamenicoccus archaeovorus. Proteins placed by automatic annotation (unreviewed entries).

Sub-pathway: 2-hydroxy-3-oxobutyl phosphate from D-ribulose 5-phosphate
Step 1 of 1: 3,4-dihydroxy-2-butanone-4-phosphate synthase (EC 4.1.99.12); GTP cyclohydrolase II (EC 3.5.4.25). Genes: ribBA (BU251_05900, A0A410P522)
  D-ribulose 5-phosphate = (2S)-2-hydroxy-3-oxobutyl phosphate + formate + H(+) [RHEA:18457]
  GTP + 4 H2O = 2,5-diamino-6-hydroxy-4-(5-phosphoribosylamino)-pyrimidine + formate + 2 phosphate + 3 H(+) [RHEA:23704]

Sub-pathway: 5-amino-6-(D-ribitylamino)uracil from GTP
Step 2 of 4: diaminohydroxyphosphoribosylaminopyrimidine deaminase (EC 3.5.4.26); 5-amino-6-(5-phosphoribosylamino)uracil reductase (EC 1.1.1.193). Genes: BU251_05880 (A0A410P5E4)
  2,5-diamino-6-hydroxy-4-(5-phosphoribosylamino)-pyrimidine + H2O + H(+) = 5-amino-6-(5-phospho-D-ribosylamino)uracil + NH4(+) [RHEA:21868]
  5-amino-6-(5-phospho-D-ribitylamino)uracil + NADP(+) = 5-amino-6-(5-phospho-D-ribosylamino)uracil + NADPH + H(+) [RHEA:17845]

Sub-pathway: riboflavin from 2-hydroxy-3-oxobutyl phosphate and 5-amino-6-(D-ribitylamino)uracil
Step 1 of 2: 6,7-dimethyl-8-ribityllumazine synthase (EC 2.5.1.78). Genes: ribH (BU251_05895, A0A410P5P7)
  (2S)-2-hydroxy-3-oxobutyl phosphate + 5-amino-6-(D-ribitylamino)uracil = 6,7-dimethyl-8-(1-D-ribityl)lumazine + phosphate + 2 H2O + H(+) [RHEA:26152]

Pathway: riboflavin biosynthesis (cofactor biosynthesis) in Candidatus Velamenicoccus archaeovorus.
